RNA degradation - Lichenihabitans sp. PAMC28606
KEGG pathway liz03018
Organism: Lichenihabitans sp. PAMC28606 (Prokaryotes > Bacteria > Alphaproteobacteria > Lichenihabitans)
Derived from the reference map by orthology, which does not show that the pathway is active here.
Class: Genetic Information Processing > Folding, sorting and degradation

Genes:
LGH83_00330: RNA pyrophosphohydrolase [K08311; EC 3.6.1.-]
LGH83_00405: RNA pyrophosphohydrolase [K08311; EC 3.6.1.-]
LGH83_04250: Rne/Rng family ribonuclease [K08300; EC 3.1.26.12]
eno (LGH83_03750): phosphopyruvate hydratase [K01689; EC 4.2.1.11]
pnp (LGH83_05545): polyribonucleotide nucleotidyltransferase [K00962; EC 2.7.7.8]
rnr (LGH83_03490): ribonuclease R [K12573; EC 3.1.13.1]
LGH83_17570: DEAD/DEAH box helicase [K05592; EC 5.6.2.7]
rho (LGH83_12995): transcription termination factor Rho [K03628]
LGH83_02590: ribonuclease J [K12574; EC 3.1.-.-]
dnaK (LGH83_06670): molecular chaperone DnaK [K04043]
groL (LGH83_17040): chaperonin GroEL [K04077; EC 5.6.1.7]
hfq (LGH83_02365): RNA chaperone Hfq [K03666]
LGH83_02975: RNA degradosome polyphosphate kinase [K00937; EC 2.7.4.1]
ppk2 (LGH83_17540): polyphosphate kinase 2 [K22468; EC 2.7.4.34]
LGH83_19515: CCA tRNA nucleotidyltransferase [K00970; EC 2.7.7.19]
